Organism: Amycolatopsis bartoniae. Proteins placed by automatic annotation (unreviewed entries).

Member: glucose-1-phosphate adenylyltransferase (EC 2.7.7.27). Genes: glgC (GCM10017566_27240, A0A8H9M9X3)
  alpha-D-glucose 1-phosphate + ATP + H(+) = ADP-alpha-D-glucose + diphosphate [RHEA:12120]
Member: maltokinase (EC 2.7.1.175). Genes: GCM10017566_63110 (A0A8H9J636)
  D-maltose + ATP = alpha-maltose 1-phosphate + ADP + H(+) [RHEA:31915]
Other members. Genes: glgB (GCM10017566_63100, A0A8H9J303)

Pathway: glycogen biosynthesis (glycan biosynthesis) in Amycolatopsis bartoniae.
